Ribosome - Aminithiophilus ramosus
KEGG pathway aram03010
Organism: Aminithiophilus ramosus (Prokaryotes > Bacteria > Synergistota > Aminithiophilus)
Derived from the reference map by orthology, which does not show that the pathway is active here.
Class: Genetic Information Processing > Translation

Genes
* KAR29_07460: S1 RNA-binding domain-containing protein [K02945]
* rpsB (KAR29_03670): 30S ribosomal protein S2 [K02967]
* rpsC (KAR29_09095): 30S ribosomal protein S3 [K02982]
* rpsD (KAR29_08990): 30S ribosomal protein S4 [K02986]
* rpsE (KAR29_09040): 30S ribosomal protein S5 [K02988]
* rpsF (KAR29_04410): 30S ribosomal protein S6 [K02990]
* rpsG (KAR29_09145): 30S ribosomal protein S7 [K02992]
* rpsH (KAR29_09055): 30S ribosomal protein S8 [K02994]
* rpsI (KAR29_02680): 30S ribosomal protein S9 [K02996]
* rpsJ (KAR29_09130): 30S ribosomal protein S10 [K02946]
* rpsK (KAR29_08995): 30S ribosomal protein S11 [K02948]
* rpsL (KAR29_09150): 30S ribosomal protein S12 [K02950]
* rpsM (KAR29_09000): 30S ribosomal protein S13 [K02952]
* KAR29_09060: type Z 30S ribosomal protein S14 [K02954]
* rpsO (KAR29_08100): 30S ribosomal protein S15 [K02956]
* rpsP (KAR29_10380): 30S ribosomal protein S16 [K02959]
* rpsQ (KAR29_09080): 30S ribosomal protein S17 [K02961]
* KAR29_04400: 30S ribosomal protein S18 [K02963]
* rpsS (KAR29_09105): 30S ribosomal protein S19 [K02965]
* KAR29_08600: 30S ribosomal protein S20 [K02968]
* KAR29_04490: 30S ribosomal protein S21 [K02970]
* KAR29_02835: 50S ribosomal protein L1 [K02863]
* rplB (KAR29_09110): 50S ribosomal protein L2 [K02886]
* rplC (KAR29_09125): 50S ribosomal protein L3 [K02906]
* rplD (KAR29_09120): 50S ribosomal protein L4 [K02926]
* rplE (KAR29_09065): 50S ribosomal protein L5 [K02931]
* rplF (KAR29_09050): 50S ribosomal protein L6 [K02933]
* rplL (KAR29_02845): 50S ribosomal protein L7/L12 [K02935]
* rplI (KAR29_04390): 50S ribosomal protein L9 [K02939]
* KAR29_02840: 50S ribosomal protein L10 [K02864]
* rplK (KAR29_02830): 50S ribosomal protein L11 [K02867]
* rplM (KAR29_02675): 50S ribosomal protein L13 [K02871]
* rplN (KAR29_09075): 50S ribosomal protein L14 [K02874]
* rplO (KAR29_09030): 50S ribosomal protein L15 [K02876]
* rplP (KAR29_09090): 50S ribosomal protein L16 [K02878]
* rplQ (KAR29_08980): 50S ribosomal protein L17 [K02879]
* KAR29_09045: 50S ribosomal protein L18 [K02881]
* rplS (KAR29_10360): 50S ribosomal protein L19 [K02884]
* rplT (KAR29_08065): 50S ribosomal protein L20 [K02887]
* rplU (KAR29_06830): 50S ribosomal protein L21 [K02888]
* rplV (KAR29_09100): 50S ribosomal protein L22 [K02890]
* rplW (KAR29_09115): 50S ribosomal protein L23 [K02892]
* rplX (KAR29_09070): 50S ribosomal protein L24 [K02895]
* KAR29_07720: 50S ribosomal protein L25 [K02897]
* rpmA (KAR29_06820): 50S ribosomal protein L27 [K02899]
* KAR29_06865: 50S ribosomal protein L28 [K02902]
* rpmC (KAR29_09085): 50S ribosomal protein L29 [K02904]
* rpmD (KAR29_09035): 50S ribosomal protein L30 [K02907]
* rpmE (KAR29_07870): 50S ribosomal protein L31 [K02909]
* rpmF (KAR29_03135): 50S ribosomal protein L32 [K02911]
* rpmG (KAR29_02810): 50S ribosomal protein L33 [K02913]
* rpmH (KAR29_08585): 50S ribosomal protein L34 [K02914]
* rpmI (KAR29_08070): 50S ribosomal protein L35 [K02916]
* rpmJ (KAR29_09005): 50S ribosomal protein L36 [K02919]
